MapMan bin: Vesicle trafficking > endocytic trafficking > ubiquitylated cargo adaptation > ubiquitin adaptor protein (TOL)
Species: Oryza sativa Japonica Group
Database: MapMan bin assignment (MapMan store resource 541)
Identifier: 22.3.2.1
Parent bin: Vesicle trafficking > endocytic trafficking > ubiquitylated cargo adaptation

Genes assigned to this bin (10):
LOC4325877 LOC4327586 LOC4328993 LOC4330406 LOC4338463 LOC4339094 LOC4340925 LOC4344467 LOC4349503 LOC4350004
